# RNA biosynthesis > RNA polymerase II-dependent transcription > transcription initiation > TFIIe basal transcription factor heterodimer > subunit beta

Organism: Chara braunii
Source: MapMan bin assignment (PLAZA 5.0)

Genes assigned to this bin (1):
- CBR_g21779

Identifier: 15.3.3.3.2
Parent bin: RNA biosynthesis > RNA polymerase II-dependent transcription > transcription initiation > TFIIe basal transcription factor heterodimer
